Carbohydrate metabolism > galactose metabolism
Cucumis sativus, MapMan bin assignment (MapMan store resource 536)

Identifier: 3.7
Parent bin: Carbohydrate metabolism
Child terms with annotated genes: Carbohydrate metabolism > galactose metabolism > D-galactokinase (1)

Carbohydrate metabolism > galactose metabolism > D-galactokinase (1):
- csav3_3g015300
